Organism: Pisum sativum
Source: MapMan bin assignment (PLAZA 5.0)

Genes assigned to this bin (1):
- Psat7g002120

MapMan bin: Vesicle trafficking > post-Golgi trafficking > vesicle tethering > Golgin-mediated tethering > golgin (GC2)
Identifier: 22.3.4.10.4
Parent bin: Vesicle trafficking > post-Golgi trafficking > vesicle tethering > Golgin-mediated tethering
